5-phospho-alpha-D-ribose 1-diphosphate biosynthesis in Gluconobacter kanchanaburiensis NBRC 103587

Class: Metabolic intermediate biosynthesis. Proteins placed by automatic annotation (unreviewed entries).

Sub-pathway: 5-phospho-alpha-D-ribose 1-diphosphate from D-ribose 5-phosphate (route I)
Step 1 of 1: ribose-phosphate diphosphokinase (EC 2.7.6.1). Genes: prsA (GKA01_08100, A0A511B7E1)
  D-ribose 5-phosphate + ATP = 5-phospho-alpha-D-ribose 1-diphosphate + AMP + H(+) [RHEA:15609]
